Pathway: beta-Lactam resistance - Zymomonas mobilis subsp. mobilis CP4 = NRRL B-14023
KEGG pathway zmc01501
Organism: Zymomonas mobilis subsp. mobilis CP4 = NRRL B-14023 (Prokaryotes > Bacteria > Alphaproteobacteria > Zymomonas)
The steps and any description are KEGG's general ones. This genome's genes are matched to them by orthology.
Class: Human Diseases > Drug resistance: antimicrobial

The beta-lactam antibiotics are the most widely used group of antibiotics, which exert their effect by interfering with the structural crosslinking of peptidoglycans in bacterial cell walls. Over the past decades, a rapid increase in the number of beta-lactam-resistant clinical isolates is observed. Bacterial resistance to beta-lactam antibiotics can be achieved by any of the following strategies: producing inactivating enzymes called beta-lactamases, altering the beta-lactam targets of penicillin-binding proteins (PBPs), reducing transport of beta-lactams into the periplasmic space via changes in porins, and using the mechanisms for exclusion of beta-lactams by way of efflux pumps. Resistance may result from intrinsic properties of organisms, through gene mutations, and through plasmid- and transposon-specified genes.

## Interactions and regulation (reference wiring, genes placed by orthology)
- A265_01126 [ampC] inhibits beta-Lactam antibiotics.
- beta-Lactam antibiotics indirectly activates ampG.

## Genes
- ampG (A265_00693): Protein AmpG [K08218]
- A265_00162: Beta-hexosaminidase
- A265_01126: beta-lactamase/D-alanine carboxypeptidase [K01467; EC 3.5.2.6]
